Fatty acid biosynthesis - Arsenophonus endosymbiont of Aphis craccivora
KEGG pathway aed00061
Organism: Arsenophonus endosymbiont of Aphis craccivora (Prokaryotes > Bacteria > Enterobacteria > Arsenophonus)
Genes are placed on KEGG's reference pathway by orthology. The organism may not use every step.
Class: Metabolism > Lipid metabolism

Fatty acid biosynthesis, elongation (module M00083, complete in this genome)
Step 1: Acetyl-[acyl-carrier protein] + Malonyl-[acyl-carrier protein] => Acetoacetyl-[acp]. Acetyl-[acyl-carrier protein] + Malonyl-[acyl-carrier protein] <=> Acetoacetyl-[acp] + CO2 + Acyl-carrier protein (R04355, EC 2.3.1.179, 2.3.1.41). Catalysed by 3-oxoacyl-[acyl-carrier-protein] synthase I: fabB (E3U36_08205); 3-oxoacyl-[acyl-carrier-protein] synthase II: fabF (E3U36_04710).
Step 2: Acetoacetyl-[acp] <=> (3R)-3-Hydroxybutanoyl-[acyl-carrier protein]. (3R)-3-Hydroxybutanoyl-[acyl-carrier protein] + NADP+ <=> Acetoacetyl-[acp] + NADPH + H+ (R04533, EC 1.1.1.100). Catalysed by 3-oxoacyl-[acyl-carrier protein] reductase: fabG (E3U36_04700).
Step 3: (3R)-3-Hydroxybutanoyl-[acyl-carrier protein] <=> But-2-enoyl-[acyl-carrier protein]. (3R)-3-Hydroxybutanoyl-[acyl-carrier protein] <=> But-2-enoyl-[acyl-carrier protein] + H2O (R04428, EC 4.2.1.59). Catalysed by 3-hydroxyacyl-[acyl-carrier protein] dehydratase / trans-2-decenoyl-[acyl-carrier protein] isomerase: fabA (E3U36_06730).
Step 4: But-2-enoyl-[acyl-carrier protein] <=> Butyryl-[acp]. Butyryl-[acp] + NAD+ <=> But-2-enoyl-[acyl-carrier protein] + NADH + H+ (R04429, EC 1.3.1.9). Catalysed by enoyl-[acyl-carrier protein] reductase I: fabI (E3U36_10980). Alternatively: Butyryl-[acp] + NADP+ <=> But-2-enoyl-[acyl-carrier protein] + NADPH + H+ (R04430, EC 1.3.1.10). Catalysed by enoyl-[acyl-carrier protein] reductase I: fabI.
Step 5: Butyryl-[acp] + Malonyl-[acyl-carrier protein] => 3-Oxohexanoyl-[acp]. Butyryl-[acp] + Malonyl-[acyl-carrier protein] <=> 3-Oxohexanoyl-[acp] + CO2 + Acyl-carrier protein (R04952, EC 2.3.1.179, 2.3.1.41). Catalysed by 3-oxoacyl-[acyl-carrier-protein] synthase I: fabB; 3-oxoacyl-[acyl-carrier-protein] synthase II: fabF.
Step 6: 3-Oxohexanoyl-[acp] <=> (3R)-3-Hydroxyhexanoyl-[acyl-carrier protein]. (3R)-3-Hydroxyhexanoyl-[acyl-carrier protein] + NADP+ <=> 3-Oxohexanoyl-[acp] + NADPH + H+ (R04953, EC 1.1.1.100). Catalysed by 3-oxoacyl-[acyl-carrier protein] reductase: fabG.
Step 7: (3R)-3-Hydroxyhexanoyl-[acyl-carrier protein] <=> trans-Hex-2-enoyl-[acp]. (3R)-3-Hydroxyhexanoyl-[acyl-carrier protein] <=> trans-Hex-2-enoyl-[acp] + H2O (R04954, EC 4.2.1.59). Catalysed by 3-hydroxyacyl-[acyl-carrier protein] dehydratase / trans-2-decenoyl-[acyl-carrier protein] isomerase: fabA.
Step 8: trans-Hex-2-enoyl-[acp] <=> Hexanoyl-[acp]. Hexanoyl-[acp] + NAD+ <=> trans-Hex-2-enoyl-[acp] + NADH + H+ (R04955, EC 1.3.1.9). Catalysed by enoyl-[acyl-carrier protein] reductase I: fabI. Alternatively: Hexanoyl-[acp] + NADP+ <=> trans-Hex-2-enoyl-[acp] + NADPH + H+ (R04956, EC 1.3.1.10). Catalysed by enoyl-[acyl-carrier protein] reductase I: fabI.
Step 9: Hexanoyl-[acp] + Malonyl-[acyl-carrier protein] => 3-Oxooctanoyl-[acp]. Hexanoyl-[acp] + Malonyl-[acyl-carrier protein] <=> 3-Oxooctanoyl-[acp] + CO2 + Acyl-carrier protein (R04957, EC 2.3.1.179, 2.3.1.41). Catalysed by 3-oxoacyl-[acyl-carrier-protein] synthase I: fabB; 3-oxoacyl-[acyl-carrier-protein] synthase II: fabF.
Step 10: 3-Oxooctanoyl-[acp] <=> (3R)-3-Hydroxyoctanoyl-[acyl-carrier protein]. (3R)-3-Hydroxyoctanoyl-[acyl-carrier protein] + NADP+ <=> 3-Oxooctanoyl-[acp] + NADPH + H+ (R04536, EC 1.1.1.100). Catalysed by 3-oxoacyl-[acyl-carrier protein] reductase: fabG.
Step 11: (3R)-3-Hydroxyoctanoyl-[acyl-carrier protein] <=> trans-Oct-2-enoyl-[acp]. (3R)-3-Hydroxyoctanoyl-[acyl-carrier protein] <=> trans-Oct-2-enoyl-[acp] + H2O (R04537, EC 4.2.1.59). Catalysed by 3-hydroxyacyl-[acyl-carrier protein] dehydratase / trans-2-decenoyl-[acyl-carrier protein] isomerase: fabA.
Step 12: trans-Oct-2-enoyl-[acp] <=> Octanoyl-[acp]. Octanoyl-[acp] + NAD+ <=> trans-Oct-2-enoyl-[acp] + NADH + H+ (R04958, EC 1.3.1.9). Catalysed by enoyl-[acyl-carrier protein] reductase I: fabI. Alternatively: Octanoyl-[acp] + NADP+ <=> trans-Oct-2-enoyl-[acp] + NADPH + H+ (R04959, EC 1.3.1.10). Catalysed by enoyl-[acyl-carrier protein] reductase I: fabI.
Step 13: Octanoyl-[acp] + Malonyl-[acyl-carrier protein] => 3-Oxodecanoyl-[acp]. Octanoyl-[acp] + Malonyl-[acyl-carrier protein] <=> 3-Oxodecanoyl-[acp] + CO2 + Acyl-carrier protein (R04960, EC 2.3.1.179, 2.3.1.41). Catalysed by 3-oxoacyl-[acyl-carrier-protein] synthase I: fabB; 3-oxoacyl-[acyl-carrier-protein] synthase II: fabF.
Step 14: 3-Oxodecanoyl-[acp] <=> (3R)-3-Hydroxydecanoyl-[acyl-carrier protein]. (3R)-3-Hydroxydecanoyl-[acyl-carrier protein] + NADP+ <=> 3-Oxodecanoyl-[acp] + NADPH (R04534, EC 1.1.1.100). Catalysed by 3-oxoacyl-[acyl-carrier protein] reductase: fabG.
Step 15: (3R)-3-Hydroxydecanoyl-[acyl-carrier protein] <=> trans-Dec-2-enoyl-[acp]. (3R)-3-Hydroxydecanoyl-[acyl-carrier protein] <=> trans-Dec-2-enoyl-[acp] + H2O (R04535, EC 4.2.1.59). Catalysed by 3-hydroxyacyl-[acyl-carrier protein] dehydratase / trans-2-decenoyl-[acyl-carrier protein] isomerase: fabA.
Step 16: trans-Dec-2-enoyl-[acp] <=> Decanoyl-[acp]. Decanoyl-[acp] + NAD+ <=> trans-Dec-2-enoyl-[acp] + NADH + H+ (R04961, EC 1.3.1.9). Catalysed by enoyl-[acyl-carrier protein] reductase I: fabI. Alternatively: Decanoyl-[acp] + NADP+ <=> trans-Dec-2-enoyl-[acp] + NADPH + H+ (R04962, EC 1.3.1.10). Catalysed by enoyl-[acyl-carrier protein] reductase I: fabI.
Step 17: Decanoyl-[acp] + Malonyl-[acyl-carrier protein] => 3-Oxododecanoyl-[acp]. Decanoyl-[acp] + Malonyl-[acyl-carrier protein] <=> 3-Oxododecanoyl-[acp] + CO2 + Acyl-carrier protein (R04963, EC 2.3.1.179, 2.3.1.41). Catalysed by 3-oxoacyl-[acyl-carrier-protein] synthase I: fabB; 3-oxoacyl-[acyl-carrier-protein] synthase II: fabF.
Step 18: 3-Oxododecanoyl-[acp] <=> (3R)-3-Hydroxydodecanoyl-[acyl-carrier protein]. (3R)-3-Hydroxydodecanoyl-[acyl-carrier protein] + NADP+ <=> 3-Oxododecanoyl-[acp] + NADPH + H+ (R04964, EC 1.1.1.100). Catalysed by 3-oxoacyl-[acyl-carrier protein] reductase: fabG.
Step 19: (3R)-3-Hydroxydodecanoyl-[acyl-carrier protein] <=> trans-Dodec-2-enoyl-[acp]. (3R)-3-Hydroxydodecanoyl-[acyl-carrier protein] <=> trans-Dodec-2-enoyl-[acp] + H2O (R04965, EC 4.2.1.59). Catalysed by 3-hydroxyacyl-[acyl-carrier protein] dehydratase / trans-2-decenoyl-[acyl-carrier protein] isomerase: fabA.
Step 20: trans-Dodec-2-enoyl-[acp] <=> Dodecanoyl-[acyl-carrier protein]. Dodecanoyl-[acyl-carrier protein] + NAD+ <=> trans-Dodec-2-enoyl-[acp] + NADH + H+ (R04724, EC 1.3.1.9). Catalysed by enoyl-[acyl-carrier protein] reductase I: fabI. Alternatively: Dodecanoyl-[acyl-carrier protein] + NADP+ <=> trans-Dodec-2-enoyl-[acp] + NADPH + H+ (R04725, EC 1.3.1.10). Catalysed by enoyl-[acyl-carrier protein] reductase I: fabI.
Step 21: Dodecanoyl-[acyl-carrier protein] + Malonyl-[acyl-carrier protein] => 3-Oxotetradecanoyl-[acp]. Dodecanoyl-[acyl-carrier protein] + Malonyl-[acyl-carrier protein] <=> 3-Oxotetradecanoyl-[acp] + CO2 + Acyl-carrier protein (R04726, EC 2.3.1.179, 2.3.1.41). Catalysed by 3-oxoacyl-[acyl-carrier-protein] synthase I: fabB; 3-oxoacyl-[acyl-carrier-protein] synthase II: fabF.
Step 22: 3-Oxotetradecanoyl-[acp] <=> (3R)-3-Hydroxytetradecanoyl-[acyl-carrier protein]. (3R)-3-Hydroxytetradecanoyl-[acyl-carrier protein] + NADP+ <=> 3-Oxotetradecanoyl-[acp] + NADPH + H+ (R04566, EC 1.1.1.100). Catalysed by 3-oxoacyl-[acyl-carrier protein] reductase: fabG.
Step 23: (3R)-3-Hydroxytetradecanoyl-[acyl-carrier protein] <=> trans-Tetradec-2-enoyl-[acp]. (3R)-3-Hydroxytetradecanoyl-[acyl-carrier protein] <=> trans-Tetradec-2-enoyl-[acp] + H2O (R04568, EC 4.2.1.59). Catalysed by 3-hydroxyacyl-[acyl-carrier protein] dehydratase / trans-2-decenoyl-[acyl-carrier protein] isomerase: fabA.
Step 24: trans-Tetradec-2-enoyl-[acp] <=> Tetradecanoyl-[acp]. Tetradecanoyl-[acp] + NAD+ <=> trans-Tetradec-2-enoyl-[acp] + NADH + H+ (R04966, EC 1.3.1.9). Catalysed by enoyl-[acyl-carrier protein] reductase I: fabI. Alternatively: Tetradecanoyl-[acp] + NADP+ <=> trans-Tetradec-2-enoyl-[acp] + NADPH + H+ (R04967, EC 1.3.1.10). Catalysed by enoyl-[acyl-carrier protein] reductase I: fabI.
Step 25: Tetradecanoyl-[acp] + Malonyl-[acyl-carrier protein] => 3-Oxohexadecanoyl-[acp]. Tetradecanoyl-[acp] + Malonyl-[acyl-carrier protein] <=> 3-Oxohexadecanoyl-[acp] + CO2 + Acyl-carrier protein (R04968, EC 2.3.1.179, 2.3.1.41). Catalysed by 3-oxoacyl-[acyl-carrier-protein] synthase I: fabB; 3-oxoacyl-[acyl-carrier-protein] synthase II: fabF.
Step 26: 3-Oxohexadecanoyl-[acp] <=> (3R)-3-Hydroxypalmitoyl-[acyl-carrier protein]. (3R)-3-Hydroxypalmitoyl-[acyl-carrier protein] + NADP+ <=> 3-Oxohexadecanoyl-[acp] + NADPH + H+ (R04543, EC 1.1.1.100). Catalysed by 3-oxoacyl-[acyl-carrier protein] reductase: fabG.
Step 27: (3R)-3-Hydroxypalmitoyl-[acyl-carrier protein] <=> trans-Hexadec-2-enoyl-[acp]. (3R)-3-Hydroxypalmitoyl-[acyl-carrier protein] <=> trans-Hexadec-2-enoyl-[acp] + H2O (R04544, EC 4.2.1.59). Catalysed by 3-hydroxyacyl-[acyl-carrier protein] dehydratase / trans-2-decenoyl-[acyl-carrier protein] isomerase: fabA.
Step 28: trans-Hexadec-2-enoyl-[acp] <=> Hexadecanoyl-[acp]. Hexadecanoyl-[acp] + NAD+ <=> trans-Hexadec-2-enoyl-[acp] + NADH + H+ (R04969, EC 1.3.1.9). Catalysed by enoyl-[acyl-carrier protein] reductase I: fabI. Alternatively: Hexadecanoyl-[acp] + NADP+ <=> trans-Hexadec-2-enoyl-[acp] + NADPH + H+ (R04970, EC 1.3.1.10). Catalysed by enoyl-[acyl-carrier protein] reductase I: fabI.

Fatty acid biosynthesis, initiation (module M00082, complete in this genome)
Step 1: Acetyl-CoA <=> Malonyl-CoA. ATP + Acetyl-CoA + HCO3- <=> ADP + Orthophosphate + Malonyl-CoA (R00742, EC 6.4.1.2). Catalysed by acetyl-CoA carboxylase, biotin carboxylase subunit: accC (E3U36_09430); acetyl-CoA carboxylase carboxyl transferase subunit alpha: accA (E3U36_11780); acetyl-CoA carboxylase carboxyl transferase subunit beta: accD (E3U36_08235); acetyl-CoA carboxylase biotin carboxyl carrier protein: accB (E3U36_09425).
Step 2: Malonyl-CoA => Malonyl-[acyl-carrier protein]. Malonyl-CoA + Acyl-carrier protein <=> CoA + Malonyl-[acyl-carrier protein] (R01626, EC 2.3.1.39). Catalysed by [acyl-carrier-protein] S-malonyltransferase: fabD (E3U36_04695).
Step 3: From the substrate of step 1: Acetyl-CoA => Acetyl-[acyl-carrier protein]. Reaction R01624. No gene is listed for this step.
Step 4: Acetyl-[acyl-carrier protein] + Malonyl-[acyl-carrier protein] => Acetoacetyl-[acp]. Reaction R04355 (fabB, fabF), as in step 1 of module M00083.
- Alternative to steps 3-4: Acetyl-CoA + Malonyl-[acyl-carrier protein] => Acetoacetyl-[acp]. Acetyl-CoA + Malonyl-[acyl-carrier protein] <=> Acetoacetyl-[acp] + CoA + CO2 (R10707, EC 2.3.1.180). Catalysed by 3-oxoacyl-[acyl-carrier-protein] synthase III: E3U36_03285, E3U36_04690.

Further reactions
- Hexadecanoic acid => Palmitoyl-CoA. ATP + Hexadecanoic acid + CoA <=> AMP + Palmitoyl-CoA + Diphosphate (R01280, EC 6.2.1.3). Catalysed by long-chain-fatty-acid---CoA ligase: fadD (E3U36_01355).
- Acyl-[acyl-carrier protein] + Malonyl-[acyl-carrier protein] => 3-Oxoacyl-[acyl-carrier protein]. Acyl-[acyl-carrier protein] + Malonyl-[acyl-carrier protein] <=> 3-Oxoacyl-[acyl-carrier protein] + CO2 + Acyl-carrier protein (R02768, EC 2.3.1.179, 2.3.1.41). Catalysed by 3-oxoacyl-[acyl-carrier-protein] synthase I: fabB; 3-oxoacyl-[acyl-carrier-protein] synthase II: fabF.
- 3-Oxoacyl-[acyl-carrier protein] <=> (3R)-3-Hydroxyacyl-[acyl-carrier protein]. (3R)-3-Hydroxyacyl-[acyl-carrier protein] + NADP+ <=> 3-Oxoacyl-[acyl-carrier protein] + NADPH + H+ (R02767, EC 1.1.1.100). Catalysed by 3-oxoacyl-[acyl-carrier protein] reductase: fabG.
- (3R)-3-Hydroxyacyl-[acyl-carrier protein] <=> trans-2,3-Dehydroacyl-[acyl-carrier protein]. (3R)-3-Hydroxyacyl-[acyl-carrier protein] <=> trans-2,3-Dehydroacyl-[acyl-carrier protein] + H2O (R10208, EC 4.2.1.59). Catalysed by 3-hydroxyacyl-[acyl-carrier protein] dehydratase / trans-2-decenoyl-[acyl-carrier protein] isomerase: fabA.
- trans-2,3-Dehydroacyl-[acyl-carrier protein] <=> Acyl-[acyl-carrier protein]. Acyl-[acyl-carrier protein] + NAD+ <=> trans-2,3-Dehydroacyl-[acyl-carrier protein] + NADH + H+ (R01403, EC 1.3.1.9). Catalysed by enoyl-[acyl-carrier protein] reductase I: fabI.
- trans-2,3-Dehydroacyl-[acyl-carrier protein] <=> Acyl-[acyl-carrier protein]. Acyl-[acyl-carrier protein] + NADP+ <=> trans-2,3-Dehydroacyl-[acyl-carrier protein] + NADPH + H+ (R01404, EC 1.3.1.10). Catalysed by enoyl-[acyl-carrier protein] reductase I: fabI.
- Hexadecanoyl-[acp] + Malonyl-[acyl-carrier protein] => 3-Oxostearoyl-[acp]. Hexadecanoyl-[acp] + Malonyl-[acyl-carrier protein] <=> 3-Oxostearoyl-[acp] + Acyl-carrier protein + CO2 (R07762, EC 2.3.1.179, 2.3.1.41). Catalysed by 3-oxoacyl-[acyl-carrier-protein] synthase I: fabB; 3-oxoacyl-[acyl-carrier-protein] synthase II: fabF.
- 3-Oxostearoyl-[acp] <=> (3R)-3-Hydroxyoctadecanoyl-[acyl-carrier protein]. 3-Oxostearoyl-[acp] + NADPH + H+ <=> (3R)-3-Hydroxyoctadecanoyl-[acyl-carrier protein] + NADP+ (R07763, EC 1.1.1.100). Catalysed by 3-oxoacyl-[acyl-carrier protein] reductase: fabG.
- (2E)-Octadecenoyl-[acp] <=> Octadecanoyl-[acyl-carrier protein]. (2E)-Octadecenoyl-[acp] + NADH + H+ <=> Octadecanoyl-[acyl-carrier protein] + NAD+ (R07765, EC 1.3.1.9). Catalysed by enoyl-[acyl-carrier protein] reductase I: fabI.
- trans-Dec-2-enoyl-[acp] <=> cis-Dec-3-enoyl-[acp] (R07639, EC 5.3.3.14). Catalysed by 3-hydroxyacyl-[acyl-carrier protein] dehydratase / trans-2-decenoyl-[acyl-carrier protein] isomerase: fabA.
- Long-chain fatty acid => Long-chain acyl-CoA. ATP + Long-chain fatty acid + CoA <=> AMP + Diphosphate + Long-chain acyl-CoA (R00390, EC 6.2.1.3). Catalysed by long-chain-fatty-acid---CoA ligase: fadD.

Other genes on the map
- acpP (E3U36_04705): acyl carrier protein [K02078]

Compounds on the reference map, across all species
Acetyl-CoA; Malonyl-CoA; Palmitoyl-CoA; Acyl-[acyl-carrier protein]; Acyl-carrier protein; Hexadecanoic acid; Malonate; Long-chain fatty acid; 3-Oxoacyl-[acyl-carrier protein]; trans-2,3-Dehydroacyl-[acyl-carrier protein]; (9Z)-Octadecenoic acid; Oleoyl-[acyl-carrier protein]; Malonyl-[acyl-carrier protein]; (3R)-3-Hydroxyacyl-[acyl-carrier protein]; Octadecanoic acid; Decanoic acid; Dodecanoic acid; Long-chain acyl-CoA; Acetyl-[acyl-carrier protein]; Octadecanoyl-[acyl-carrier protein]; cis-Dec-3-enoyl-[acp]; But-2-enoyl-[acyl-carrier protein]; (3R)-3-Hydroxybutanoyl-[acyl-carrier protein]; (3R)-3-Hydroxydecanoyl-[acyl-carrier protein]; (3R)-3-Hydroxyoctanoyl-[acyl-carrier protein]; (3R)-3-Hydroxypalmitoyl-[acyl-carrier protein]; (3R)-3-Hydroxytetradecanoyl-[acyl-carrier protein]; Dodecanoyl-[acyl-carrier protein]; Acetoacetyl-[acp]; Butyryl-[acp]; 3-Oxohexanoyl-[acp]; (3R)-3-Hydroxyhexanoyl-[acyl-carrier protein]; trans-Hex-2-enoyl-[acp]; Hexanoyl-[acp]; 3-Oxooctanoyl-[acp]; trans-Oct-2-enoyl-[acp]; Octanoyl-[acp]; 3-Oxodecanoyl-[acp]; trans-Dec-2-enoyl-[acp]; Decanoyl-[acp]; 3-Oxododecanoyl-[acp]; (3R)-3-Hydroxydodecanoyl-[acyl-carrier protein]; trans-Dodec-2-enoyl-[acp]; 3-Oxotetradecanoyl-[acp]; trans-Tetradec-2-enoyl-[acp]; Tetradecanoyl-[acp]; 3-Oxohexadecanoyl-[acp]; trans-Hexadec-2-enoyl-[acp]; Hexadecanoyl-[acp]; Octanoic acid; Tetradecanoic acid; (9Z)-Hexadecenoic acid; 3-Oxostearoyl-[acp]; (3R)-3-Hydroxyoctadecanoyl-[acyl-carrier protein]; (2E)-Octadecenoyl-[acp]; Hexadecenoyl-[acyl-carrier protein]; Long-chain acyl-[acyl-carrier protein]; n-7 Unsaturated acyl-[acyl-carrier protein]

Modules complete in this genome
- beta-Oxidation, acyl-CoA synthesis (M00086)
- Fatty acid biosynthesis, initiation (M00082)
- Fatty acid biosynthesis, elongation (M00083)

Related pathways
- Citrate cycle (TCA cycle); Fatty acid degradation; Mycolic acid biosynthesis; Glycerolipid metabolism; Glycerophospholipid metabolism; Pyruvate metabolism; Lipoic acid metabolism
